# Secondary metabolism > terpenoids > carotenoid biosynthesis > apocarotenoids > class-CCD1 carotenoid cleavage dioxygenase

Organism: Allium sativum
Source: MapMan bin assignment (PLAZA 5.0)

Genes assigned to this bin (4):
Asa4G00832 Asa4G00830 Asa6G03365 Asa6G03374

Identifier: 9.1.6.3.1
Parent bin: Secondary metabolism > terpenoids > carotenoid biosynthesis > apocarotenoids
